Target: Myoz2
Organism: Mus musculus (translated from human by orthology)
Identifier: Q9JJW5
Protein name: Myozenin-2

Regulation collected from pathway and interaction resources:
- Ar (Androgen receptor) regulates transcription of Myoz2 [HTRIdb; PMID 20610535]
- E2f4 (Transcription factor E2F4) regulates transcription of Myoz2 [HTRIdb; PMID 17531812]
- Mef2c induces transcription of Myoz2 [Pavlidis2021; PMID 17341303]
- Nfatc4 (Nuclear factor of activated T-cells, cytoplasmic 4) induces transcription of Myoz2 [GEREDB, Pavlidis2021; PMID 17341303]
- Nfkb1 (Nuclear factor NF-kappa-B p105 subunit) induces transcription of Myoz2 [Pavlidis2021; PMID 17341303]
- Binding partners, no direction known: Actn1 [HINT, HPRD, HuRI, InnateDB, IntAct, SPIKE; PMID 25910212, 11842093, 25416956, 32296183, 16713569]; Actn2 [HINT, HPRD, InnateDB, IntAct, SPIKE; PMID 25910212, 11842093, 25416956, 31515488, 16713569]; Actn4 [HINT, HPRD, HuRI, InnateDB, IntAct, SPIKE; PMID 25910212, 26871637, 16189514, 25416956, 19447967, 32296183, 16713569]; Ewsr1 [HPRD, SPIKE; PMID 16189514, 16713569]; Ppp3ca [HPRD, SPIKE; PMID 11842093, 16189514]